Organism: Streptomyces pacificus. Proteins placed by automatic annotation (unreviewed entries).

Sub-pathway: 7,8-dihydroneopterin triphosphate from GTP
Step 1 of 1: GTP cyclohydrolase I (EC 3.5.4.16). Genes: folE (SCWH03_54410, A0A6A0B266)
  GTP + H2O = 7,8-dihydroneopterin 3'-triphosphate + formate + H(+) [RHEA:17473]

Pathway: 7,8-dihydroneopterin triphosphate biosynthesis (cofactor biosynthesis) in Streptomyces pacificus.
